Coenzyme A biosynthesis in Parahaemophilus pittmaniae

Class: Cofactor biosynthesis. Proteins placed by automatic annotation (unreviewed entries).

Sub-pathway: CoA from (R)-pantothenate
Step 1 of 5: pantothenate kinase (EC 2.7.1.33). Genes: coaA (NCTC13335_00599, A0A377IXC2)
  (R)-pantothenate + ATP = (R)-4'-phosphopantothenate + ADP + H(+) [RHEA:16373]
Step 3 of 5: phosphopantothenoylcysteine decarboxylase (EC 4.1.1.36); phosphopantothenate--cysteine ligase (CTP) (EC 6.3.2.5). Genes: coaBC (NCTC13335_00249, A0A377IVW7)
  N-[(R)-4-phosphopantothenoyl]-L-cysteine + H(+) = (R)-4'-phosphopantetheine + CO2 [RHEA:16793]
  (R)-4'-phosphopantothenate + L-cysteine + CTP = N-[(R)-4-phosphopantothenoyl]-L-cysteine + CMP + diphosphate + H(+) [RHEA:19397]
Step 4 of 5: pantetheine-phosphate adenylyltransferase (EC 2.7.7.3). Genes: coaD (NCTC13335_00399, A0A377IY52)
  (R)-4'-phosphopantetheine + ATP + H(+) = 3'-dephospho-CoA + diphosphate [RHEA:19801]
Step 5 of 5: dephospho-CoA kinase (EC 2.7.1.24). Genes: coaE (NCTC13335_00144, A0A377IVX2)
  3'-dephospho-CoA + ATP = ADP + CoA + H(+) [RHEA:18245]
